UMP biosynthesis via salvage pathway in Ceratitis capitata

Class: Pyrimidine metabolism. Proteins placed by automatic annotation (unreviewed entries).

Sub-pathway: UMP from uridine
Step 1 of 1: uridine/cytidine kinase (EC 2.7.1.48). Genes: UCK (W8ANZ3), UCKL1 (W8BGJ9), CCAP1982_LOCUS309 (A0A811TX57)
  uridine + ATP = UMP + ADP + H(+) [RHEA:16825]
  cytidine + ATP = CMP + ADP + H(+) [RHEA:24674]
Step 1 of 1: uridine/cytidine kinase (EC 2.7.1.48). Genes: UCKL1 (W8C3B7), CCAP1982_LOCUS309 (A0A811TYP8)
  cytidine + ATP = CMP + ADP + H(+) [RHEA:24674]
  uridine + ATP = UMP + ADP + H(+) [RHEA:16825]

Sub-pathway: uracil from uridine (phosphorylase route)
Step 1 of 1: uridine phosphorylase (EC 2.4.2.3); pyrimidine-nucleoside phosphorylase (EC 2.4.2.2). Genes: UPP1 (W8AXH3), CCAP1982_LOCUS1621 (A0A811U2D7)
  uridine + phosphate = alpha-D-ribose 1-phosphate + uracil [RHEA:24388]

Not placed at a step:
Other members. Genes: CCAP1982_LOCUS23197 (A0A811VG14)
